AGORA2 Acinetobacter nosocomialis WC 487: Alanine and aspartate metabolism
Organism: Acinetobacter nosocomialis WC 487
10 reactions and 20 genes.

1. Alanine Racemase (ALAR), EC 5.1.1.1
   L-alanine <=> D-alanine  (cytosol)
   Genes: 903917.3.1546.peg or 903917.3.3169.peg

2. D-alanine--D-alanine ligase (EC 6.3.2.4) (ALAALA)
   2 D-alanine + ATP => ADP + D-Alanyl-D-alanine + H+ + phosphate  (cytosol)

3. D-Amino acid dehydrogenase (DAAD), EC 1.4.99.1
   D-alanine + FAD + H2O => FADH2 + Ammonium + Pyruvate  (cytosol)
   Genes: Acinetobacter_nosocomialis_WC_487__.RAST.CDS.1622 or Acinetobacter_nosocomialis_WC_487__.RAST.CDS.2826

4. ala-L[c]:3-oxopropanoate aminotransferase (L_ALAOPAT), EC 2.6.1.18
   2-methyl-3-oxopropanoate + L-alanine <=> (S)-3-aminoisobutyric acid + Pyruvate  (cytosol)
   Genes: Acinetobacter_nosocomialis_WC_487__.RAST.CDS.3617

5. Argininosuccinate Lyase (ARGSL), EC 4.3.2.1
   N(omega)-(L-Arginino)succinate <=> L-arginine + Fumarate  (cytosol)
   Genes: 903917.3.3534_25.peg or 903917.3.3828_26.peg

6. Argininosuccinate Synthase (ARGSS), EC 6.3.4.5
   L-aspartate + ATP + L-citrulline => AMP + N(omega)-(L-Arginino)succinate + H+ + Diphosphate  (cytosol)
   Genes: 903917.3.2405_23.peg

7. Asparagine Synthase (Glutamine-Hydrolysing) (ASNS1), EC 6.3.5.4
   L-aspartate + ATP + L-glutamine + H2O => AMP + L-asparagine + L-glutamate + H+ + Diphosphate  (cytosol)

8. L-Asparagine Amidohydrolase / Cyanoamino Acid Metabolism / Nitrogen Metabolism Ec:3.5.1.1 Ec:3.5.1.38 (r0127)
   L-asparagine + H2O => L-aspartate + Ammonium  (cytosol)
   Genes: 903917.3.2902_15.peg or 903917.3.3267_15.peg

9. L-aspartase (ASPT), EC 4.3.1.1
   L-aspartate => Fumarate + Ammonium  (cytosol)
   Genes: Acinetobacter_nosocomialis_WC_487__.RAST.CDS.456

10. Aspartate Transaminase (ASPTA), EC 2.6.1.1
   2-Oxoglutarate + L-aspartate <=> L-glutamate + Oxaloacetate  (cytosol)
   Genes: 903917.3.1357.peg or 903917.3.2710.peg or 903917.3.3104.peg or 903917.3.3234.peg or 903917.3.3269.peg or 903917.3.352.peg or 903917.3.3665.peg or 903917.3.3671.peg or 903917.3.3879.peg